Pathway: Virion - Ebolavirus, Lyssavirus and Morbillivirus - Gymnogyps californianus (California condor)
KEGG pathway gcl03265
Organism: Gymnogyps californianus (California condor) (Eukaryotes > Animals > Birds > Accipitriformes)
Projected from a reference pathway through KEGG orthologs, so not all of it need apply to this organism.
Class: Genetic Information Processing > Information processing in viruses

Genes
- NPC1 (127013764): NPC intracellular cholesterol transporter 1 [K12385]
- CHRNA1 (127018406): acetylcholine receptor subunit alpha [K04803]
- NCAM2 (127014911): neural cell adhesion molecule 2 isoform X1 [K06491]
- NCAM1 (127025790): neural cell adhesion molecule 1 isoform X1 [K06491]
- NGFR (127026568): tumor necrosis factor receptor superfamily member 16 [K02583]
- 127028706: hepatic lectin-like [K06563]
